# Vesicle trafficking > endocytic trafficking > ESCRT-mediated sorting > ESCRT-III complex > associated component VPS60

Organism: Lolium perenne
Source: MapMan bin assignment (PLAZA 5.0)

Genes assigned to this bin (4):
- V3.Lp_chr2_0G8194
- V3.Lp_chr5_0G10980
- V3.Lp_chr3_0G10830
- V3.Lp_chr2_0G19586

Identifier: 22.4.1.3.6
Parent bin: Vesicle trafficking > endocytic trafficking > ESCRT-mediated sorting > ESCRT-III complex
